TCA cycle in Arenibacter nanhaiticus CGMCC 1 8863
Subsystem of EMBL GEMs Arenibacter nanhaiticus CGMCC 1 8863, a genome-scale metabolic model of Arenibacter nanhaiticus CGMCC 1 8863. It holds 3 reactions and 5 genes.
The model file names no subsystems; reactions are grouped by the subsystem or pathway that their identifiers have in BiGG, VMH, KEGG or MetaCyc, so a group may be only a fragment of its pathway.

1. Pyruvate carboxylase (PC), EC 6.4.1.1
   ATP + Bicarbonate + Pyruvate → ADP + H+ + Oxaloacetate + Phosphate  (cytosol)
   Genes: WP_072764461.1 or WP_072764692.1

2. Pyruvate dehydrogenase (dihydrolipoamide dehydrogenase) reversible (PDHcr), EC 1.8.1.4
   NAD+ + Dihydrolipoamide → H+ + NADH + Lipoamide  (cytosol)
   Genes: WP_072762911.1 or WP_072764105.1

3. Oxoglutarate dehydrogenase (lipoamide) (AKGDa), EC 1.2.4.2
   2-Oxoglutarate + H+ + Lipoamide ⇌ CO2 + S Succinyldihydrolipoamide  (cytosol)
   Genes: WP_072764338.1